Glycerol degradation via glycerol kinase pathway in Dracunculus medinensis

Class: Polyol metabolism. Proteins placed by automatic annotation (unreviewed entries).

Sub-pathway: sn-glycerol 3-phosphate from glycerol
Step 1 of 1: glycerol kinase (EC 2.7.1.30). Genes: DME_LOCUS5507 (A0A0N4U354)
  glycerol + ATP = sn-glycerol 3-phosphate + ADP + H(+) [RHEA:21644]
